Gallimonas_merdigallinarum_corn_gapFilled_adapted (ParkinsonLab/Chicken_microbiome): TCA cycle VII (acetate-producers)
Organism: Candidatus Gallimonas merdigallinarum
8 reactions and 3 genes.

1. Isocitrate:NADP+ oxidoreductase (decarboxylating), EC 1.1.1.42
   NADP + Isocitrate -> NADPH + CO2 + 2-Oxoglutarate  (cytosol)
   Genes: k141_1017_3104_1974

2. acetyl-CoA:oxaloacetate C-acetyltransferase (thioester-hydrolysing), EC 2.3.3.3, 2.3.3.16, 2.3.3.1, 4.1.3.7
   H2O + Acetyl-CoA + Oxaloacetate -> H+ + CoA + Citrate  (cytosol)
   Genes: k141_1012_1789_3888 or k141_106_730_2019

3. Isocitrate:NADP+ oxidoreductase (decarboxylating), EC 1.1.1.42
   NADP + Isocitrate <-> H+ + NADPH + Oxalosuccinate  (cytosol)
   Genes: k141_1017_3104_1974

4. oxalosuccinate carboxy-lyase (2-oxoglutarate-forming), EC 1.1.1.42
   H+ + Oxalosuccinate -> CO2 + 2-Oxoglutarate  (cytosol)
   Genes: k141_1017_3104_1974

5. Isocitrate:NADP+ oxidoreductase, EC 1.1.1.42
   NADP + D-threo-Isocitric acid <-> H+ + NADPH + Oxalosuccinate  (cytosol)
   Genes: k141_1017_3104_1974

6. Isocitrate:NADP+ oxidoreductase, EC 1.1.1.42
   NADP + D-erythro-Isocitric acid <-> H+ + NADPH + Oxalosuccinate  (cytosol)
   Genes: k141_1017_3104_1974

7. Isocitrate:NADP+ oxidoreductase (decarboxylating), EC 1.1.1.42
   NADP + D-threo-Isocitric acid -> NADPH + CO2 + 2-Oxoglutarate  (cytosol)
   Genes: k141_1017_3104_1974

8. Isocitrate:NADP+ oxidoreductase (decarboxylating), EC 1.1.1.42
   NADP + D-erythro-Isocitric acid -> NADPH + CO2 + 2-Oxoglutarate  (cytosol)
   Genes: k141_1017_3104_1974

Genes: k141_1017_3104_1974, k141_1012_1789_3888, k141_106_730_2019